GMP biosynthesis in Paracoccus solventivorans

Class: Purine metabolism. Proteins placed by automatic annotation (unreviewed entries).

Sub-pathway: GMP from XMP (L-Gln route)
Step 1 of 1: GMP synthase (glutamine-hydrolyzing) (EC 6.3.5.2). Genes: guaA (SAMN05444389_11361, A0A1M7JS49)
  XMP + L-glutamine + ATP + H2O = GMP + L-glutamate + AMP + diphosphate + 2 H(+) [RHEA:11680]
